Dimethylallyl diphosphate biosynthesis in Palleronia aestuarii

Class: Isoprenoid biosynthesis. Proteins placed by automatic annotation (unreviewed entries).

Sub-pathway: dimethylallyl diphosphate from (2E)-4-hydroxy-3-methylbutenyl diphosphate
Step 1 of 1: 4-hydroxy-3-methylbut-2-enyl diphosphate reductase (EC 1.17.7.4). Genes: ispH (LX81_00812, A0A2W7P6U4)
  dimethylallyl diphosphate + 2 oxidized [2Fe-2S]-[ferredoxin] + H2O = (2E)-4-hydroxy-3-methylbut-2-enyl diphosphate + 2 reduced [2Fe-2S]-[ferredoxin] + 2 H(+) [RHEA:24825]
  isopentenyl diphosphate + 2 oxidized [2Fe-2S]-[ferredoxin] + H2O = (2E)-4-hydroxy-3-methylbut-2-enyl diphosphate + 2 reduced [2Fe-2S]-[ferredoxin] + 2 H(+) [RHEA:24488]

Sub-pathway: dimethylallyl diphosphate from isopentenyl diphosphate
Step 1 of 1: isopentenyl-diphosphate Delta-isomerase (EC 5.3.3.2). Genes: idi (LX81_02457, A0A2W7NGJ7)
  isopentenyl diphosphate = dimethylallyl diphosphate [RHEA:23284]
